Mismatch repair - Serpentinimonas raichei
KEGG pathway cbaa03430
Organism: Serpentinimonas raichei (Prokaryotes > Bacteria > Betaproteobacteria > Serpentinimonas)
Derived from the reference map by orthology, which does not show that the pathway is active here.
Class: Genetic Information Processing > Replication and repair

Genes:
- SRAA_0445: mismatch repair ATPase MutS family [K03555]
- SRAA_0678: DNA mismatch repair enzyme [K03572]
- SRAA_0368: superfamily I DNA and RNA helicase [K03657; EC 5.6.2.4]
- SRAA_0786: exonuclease I [K01141; EC 3.1.11.1]
- SRAA_0912: exonuclease VII, large subunit [K03601; EC 3.1.11.6]
- SRAA_0400: exonuclease VII small subunit [K03602; EC 3.1.11.6]
- recJ (SRAA_1514): single-stranded DNA-specific exonuclease [K07462; EC 3.1.-.-]
- ssb (SRAA_2298): single-stranded DNA-binding protein [K03111]
- SRAA_1540: DNA polymerase III, alpha subunit [K02337; EC 2.7.7.7]
- SRAA_0002: DNA polymerase sliding clamp subunit, PCNA homolog [K02338; EC 2.7.7.7]
- SRAA_0956: DNA polymerase III, gamma/tau subunits [K02343; EC 2.7.7.7]
- holA (SRAA_2270): DNA polymerase III, delta subunit [K02340; EC 2.7.7.7]
- SRAA_1023: ATPase involved in DNA replication [K02341; EC 2.7.7.7]
- SRAA_0560: DNA polymerase III, epsilon subunit and related 3'-5' exonuclease [K02342; EC 2.7.7.7]
- SRAA_0574: DNA polymerase III, alpha subunit, gram-positive type [K02342; EC 2.7.7.7]
- SRAA_0418: DNA polymerase III, chi subunit [K02339; EC 2.7.7.7]
- SRAA_0963: NAD-dependent DNA ligase containing BRCT domain type II) [K01972; EC 6.5.1.2]
